335286.3 (emmamglass/ProbioticsAndWomensHealth): Naphthalene degradation
Organism: Brucella oryzae
11 reactions and 11 genes.
The model file names no subsystems; reactions are grouped by the subsystem or pathway that their identifiers have in BiGG, VMH, KEGG or MetaCyc, so a group may be only a fragment of its pathway.
The model names genes by KEGG entries, such as nox:C5F49_08090. These are probably homologs, not this organism's own genes.

- (2-Naphthyl)methanol + NAD <-> 2-Naphthaldehyde + NADH + H+ in the cytosol. Alcohol:Nad+ Oxidoreductase (EC 1.1.1.1), encoded by nox:C5F49_08090 or oah:DR92_36 or oan:Oant_3883 or rle:pRL100135 or bxe:Bxe_B2357 or bme:BMEI1114 or mdx:BTO20_12475 or atu:Atu1595 or oan:Oant_0144.
- 1-Naphthalenemethanol + NAD <-> 1-Naphthaldehyde + NADH + H+ in the cytosol. 1-Hydroxymethylnaphthalene:Nad+ Oxidoreductase (EC 1.1.1.1), encoded by nox:C5F49_08090 or oah:DR92_36 or oan:Oant_3883 or rle:pRL100135 or bxe:Bxe_B2357 or bme:BMEI1114 or mdx:BTO20_12475 or atu:Atu1595 or oan:Oant_0144.
- m-Cresotic acid + NADH + O2 + 2 H+ -> 4-Methylcatechol + H2O + NAD + CO2 in the cytosol. Salicylate,Nadh:Oxygen Oxidoreductase (1-Hydroxylating,Decarboxylating) (EC 1.14.13.1), encoded by oan:Oant_2546.
- 3-Methylsalicylate + NADH + O2 + 2 H+ -> 3-Methylcatechol + H2O + NAD + CO2 in the cytosol. Salicylate,Nadh:Oxygen Oxidoreductase (1-Hydroxylating,Decarboxylating) (EC 1.14.13.1), encoded by oan:Oant_2546.
- 4-Hydroxymethylsalicylate + NADH + O2 + 2 H+ -> 4-Hydroxymethylcatechol + H2O + NAD + CO2 in the cytosol. Salicylate,Nadh:Oxygen Oxidoreductase (1-Hydroxylating,Decarboxylating) (EC 1.14.13.1), encoded by oan:Oant_2546.
- 2-Methylnaphthalene + NADH + O2 + H+ -> cis-1,2-Dihydroxy-1,2-dihydro-7-methylnaphthalene + NAD in the cytosol. naphthalene,NADH:oxygen oxidoreductase (1,2-hydroxylating) (EC 1.14.12.12), encoded by oan:Oant_4051.
- 1-Methylnaphthalene + NADH + O2 + H+ -> cis-1,2-Dihydroxy-1,2-dihydro-8-methylnaphthalene + NAD in the cytosol. naphthalene,NADH:oxygen oxidoreductase (1,2-hydroxylating) (EC 1.14.12.12), encoded by oan:Oant_4051.
- NADH + O2 + H+ + (2-Naphthyl)methanol -> cis-1,2-Dihydroxy-1,2-dihydro-7-hydroxymethylnaphthalene + NAD in the cytosol. naphthalene,NADH:oxygen oxidoreductase (1,2-hydroxylating) (EC 1.14.12.12), encoded by oan:Oant_4051.
- NADPH + O2 + H+ + SALC -> Gentisate + H2O + NADP in the cytosol. Salicylate,Nadph:Oxygen Oxidoreductase (5-Hydroxylating) (EC 1.14.13.-), encoded by oan:Oant_4051.
- NADH + O2 + H+ + SALC -> H2O + NAD + Gentisate in the cytosol. rxn07523 (EC 1.14.13.-, 1.14.13.172), encoded by oan:Oant_4051.
- Naphthalene + NADH + O2 + H+ -> cis-1,2-Dihydronaphthalene-1,2-diol + NAD in the cytosol. naphthalene,NADH:oxygen oxidoreductase (1,2-hydroxylating) (EC 1.14.12.12), encoded by oan:Oant_4051.